Pathway: Pantothenate and CoA biosynthesis - Celeribacter baekdonensis
KEGG pathway cbak00770
Organism: Celeribacter baekdonensis (Prokaryotes > Bacteria > Alphaproteobacteria > Celeribacter)
The steps and any description are KEGG's general ones. This genome's genes are matched to them by orthology.
Only part of this genome's gene assignments is listed here.
Class: Metabolism > Metabolism of cofactors and vitamins

Reactions:
3-Methyl-2-oxobutanoic acid => 2-Dehydropantoate. 5,10-Methylenetetrahydrofolate + 3-Methyl-2-oxobutanoic acid + H2O <=> Tetrahydrofolate + 2-Dehydropantoate (R01226, EC 2.1.2.11). Catalysed by 3-methyl-2-oxobutanoate hydroxymethyltransferase: panB (DA792_13825).
Pantetheine 4'-phosphate <=> Dephospho-CoA. ATP + Pantetheine 4'-phosphate <=> Diphosphate + Dephospho-CoA (R03035, EC 2.7.7.3). Catalysed by pantetheine-phosphate adenylyltransferase: DA792_05055.
3-Aminopropanal => beta-Alanine. 3-Aminopropanal + NAD+ + H2O <=> beta-Alanine + NADH + H+ (R00904, EC 1.2.1.3). Catalysed by aldehyde dehydrogenase (NAD+): DA792_07775, DA792_20545.
Pantetheine 4'-phosphate <=> Dephospho-CoA. Dephospho-CoA + H2O <=> Pantetheine 4'-phosphate + AMP (R03036, EC 3.6.1.9). Catalysed by nucleoside triphosphate diphosphatase: DA792_07265.
Pyruvate => (S)-2-Acetolactate. (S)-2-Acetolactate + CO2 <=> 2 Pyruvate (R00226, EC 2.2.1.6). Catalysed by acetolactate synthase I/II/III large subunit: DA792_00915.
5,6-Dihydrouracil => 3-Ureidopropionate. 5,6-Dihydrouracil + H2O <=> 3-Ureidopropionate (R02269, EC 3.5.2.2). Catalysed by dihydropyrimidinase: hydA (DA792_10285).

Modules complete in this genome:
Valine/isoleucine biosynthesis, pyruvate => valine / 2-oxobutanoate => isoleucine (M00019)
Pyrimidine degradation, uracil => beta-alanine, thymine => 3-aminoisobutanoate (M00046)
